Pathway: ABC transporters - Neomicrococcus aestuarii
KEGG pathway nae02010
Organism: Neomicrococcus aestuarii (Prokaryotes > Bacteria > Actinomycetota > Neomicrococcus)
Genes are placed on KEGG's reference pathway by orthology. The organism may not use every step.
Class: Environmental Information Processing > Membrane transport

The ATP-binding cassette (ABC) transporters form one of the largest known protein families, and are widespread in bacteria, archaea, and eukaryotes. They couple ATP hydrolysis to active transport of a wide variety of substrates such as ions, sugars, lipids, sterols, peptides, proteins, and drugs. The structure of a prokaryotic ABC transporter usually consists of three components; typically two integral membrane proteins each having six transmembrane segments, two peripheral proteins that bind and hydrolyze ATP, and a periplasmic (or lipoprotein) substrate-binding protein. Many of the genes for the three components form operons as in fact observed in many bacterial and archaeal genomes. On the other hand, in a typical eukaryotic ABC transporter, the membrane spanning protein and the ATP-binding protein are fused, forming a multi-domain protein with the membrane-spanning domain (MSD) and the nucleotide-binding domain (NBD).

Interactions and regulation (reference wiring, genes placed by orthology)
Orthophosphate is linked to the complex of BHE16_07625 [pstB] + BHE16_07630 [pstA] + BHE16_07635 [pstC] + BHE16_07640 [pstS] (relation type not given).
L-Glutamine is linked to the complex of BHE16_10915 [glnQ] + BHE16_10910 [glnH] (relation type not given).
Teichoic acid is linked to the complex of BHE16_01710 [tagH] + BHE16_01705 [tagG] (relation type not given).
Alkanesulfonate is linked to the complex of BHE16_06895 [ssuB] + BHE16_06905 [ssuC] + BHE16_06900 [ssuA] (relation type not given).
Lipo-oligosaccharide is linked to the complex of BHE16_05505 [nodI] + BHE16_05495 [nodJ]/BHE16_05500 [nodJ] (relation type not given).
Spermidine/Putrescine is linked to the complex of BHE16_10340 [potA] + BHE16_10345 [potB] + BHE16_10350 [potC] + BHE16_10335 [potD] (relation type not given).
Fe3+ is linked to the complex of BHE16_06560 [afuC] + BHE16_06555 [afuB] + BHE16_06550 [afuA] (relation type not given).
Molybdate is linked to the complex of BHE16_04050 [modB] + BHE16_04055 [modA] (relation type not given).
L-Glutamate is linked to the complex of BHE16_11965 [gluA] + BHE16_11950 [gluD] + BHE16_11955 [gluC] + BHE16_11960 [gluB] (relation type not given).
Maltose/Maltodextrin is linked to BHE16_05965 [msmX]/BHE16_11230 [msmX] (relation type not given).
Betaine/Choline/L-Proline is linked to the complex of BHE16_06315 [proV] + BHE16_06310 [proW] + BHE16_06305 [proX] (relation type not given).
Betaine/Choline/L-Proline is linked to the complex of BHE16_05295 [opuA] + BHE16_05300 [opuBD]/BHE16_05305 [opuBD] + BHE16_05310 [opuC]/BHE16_11790 [opuC] (relation type not given).
Galactose oligosaccharide/Cyclomaltodextrin/Maltodextrin is linked to the complex of BHE16_05965 [msmX]/BHE16_11230 [msmX] + BHE16_05980 [ganQ] + BHE16_05985 [ganP] + BHE16_05990 [cycB] (relation type not given).
Melibiose/Raffinose/Isomaltotriose is linked to BHE16_05965 [msmX]/BHE16_11230 [msmX] (relation type not given).
Mannitol/D-Sorbitol is linked to BHE16_05965 [msmX]/BHE16_11230 [msmX] (relation type not given).
D-Methionine is linked to the complex of BHE16_00100 [metN]/BHE16_04530 [metN]/BHE16_07865 [metN] + BHE16_00095 [metI] group (BHE16_00095 [metI], BHE16_04535 [metI], BHE16_06860 [metI], BHE16_07870 [metI]) + BHE16_00090 [metQ] group (BHE16_00090 [metQ], BHE16_04540 [metQ], BHE16_06845 [metQ], BHE16_06850 [metQ], BHE16_07860 [metQ]) (relation type not given).
Sucrose/Maltose/alpha,alpha-Trehalose is linked to BHE16_05965 [msmX]/BHE16_11230 [msmX] (relation type not given).
alpha,alpha-Trehalose/Maltose is linked to the complex of BHE16_11225 [thuG] + BHE16_11220 [thuF] + BHE16_11215 [thuE] (relation type not given).
Glutathione is linked to the complex of BHE16_11890 [gsiD] + BHE16_11885 [gsiC] + BHE16_11880 [gsiB] (relation type not given).
Cellobiose is linked to BHE16_05965 [msmX]/BHE16_11230 [msmX] (relation type not given).
alpha-1,5-L-Arabinobiose/alpha-1,5-L-Arabinotriose/alpha-1,5-L-Arabinotetraose is linked to BHE16_05965 [msmX]/BHE16_11230 [msmX] (relation type not given).
Chitobiose is linked to BHE16_05965 [msmX]/BHE16_11230 [msmX] (relation type not given).
Manganese is linked to the complex of BHE16_01020 [mntA] + BHE16_01015 [mntB] + BHE16_01025 [mntC] (relation type not given).
Coelichelin/Fe-enterobactin is linked to the complex of BHE16_08595 [fagD] + BHE16_08590 [fepD] + BHE16_08585 [fepG] (relation type not given).
D-Glucose/D-Mannose is linked to BHE16_05965 [msmX]/BHE16_11230 [msmX] (relation type not given).
Adenosine/Inosine/Uridine is linked to the complex of BHE16_05410 [bmpA] + BHE16_05395 [nupC] + BHE16_05405 [nupA] + BHE16_05400 [nupB] (relation type not given).
AI-2/D-Ribose/D-Xylose is linked to the complex of BHE16_05455 [rbsA] + BHE16_05460 [rbsC]/BHE16_05465 [rbsC] + BHE16_05450 [rbsB] (relation type not given).
Biotin is linked to the complex of BHE16_09775 [bioN] + BHE16_09780 [bioM] + BHE16_09795 [bioY] (relation type not given).
Biotin is linked to the complex of BHE16_10500 [ecfT] + BHE16_09795 [bioY] (relation type not given).

Genes
BHE16_06900: ABC transporter substrate-binding protein [K15553]
BHE16_06905: nitrate ABC transporter permease [K15554]
BHE16_06895: ABC transporter [K15555; EC 7.6.2.14]
BHE16_04055: molybdate ABC transporter substrate-binding protein [K02020]
BHE16_04050: molybdenum ABC transporter permease [K02018]
BHE16_06550: iron ABC transporter substrate-binding protein [K02012]
BHE16_06555: hypothetical protein [K02011]
BHE16_06560: ABC transporter ATP-binding protein [K02010; EC 7.2.2.7]
BHE16_10335: polyamine ABC transporter substrate-binding protein [K11069]
BHE16_10350: ABC transporter permease [K11070]
BHE16_10345: ABC transporter permease [K11071]
BHE16_10340: spermidine/putrescine ABC transporter ATP-binding protein [K11072; EC 7.6.2.11]
BHE16_06305: glycine/betaine ABC transporter substrate-binding protein [K02002]
BHE16_06310: ABC transporter permease [K02001]
BHE16_06315: glycine/betaine ABC transporter ATP-binding protein [K02000; EC 7.6.2.9]
BHE16_05310: glycine/betaine ABC transporter [K05845]
BHE16_11790: hypothetical protein [K05845]
BHE16_05300: ABC transporter permease [K05846]
BHE16_05305: ABC transporter permease [K05846]
BHE16_05295: ABC transporter ATP-binding protein [K05847; EC 7.6.2.9]
BHE16_05965: sugar ABC transporter ATP-binding protein [K10112; EC 7.5.2.-]
BHE16_11230: ABC transporter [K10112; EC 7.5.2.-]
BHE16_05990: maltose ABC transporter substrate-binding protein [K15770]
BHE16_05985: maltose ABC transporter permease [K15771]
BHE16_05980: sugar ABC transporter permease [K15772]
BHE16_11215: ABC transporter substrate-binding protein [K10236]
BHE16_11220: ABC transporter permease [K10237]
BHE16_11225: sugar ABC transporter permease [K10238]
BHE16_05410: BMP family ABC transporter substrate-binding protein [K07335]
BHE16_05400: ABC transporter permease [K23535]
BHE16_05395: ABC transporter permease [K23536]
BHE16_05405: heme ABC transporter ATP-binding protein [K23537]
BHE16_05450: hypothetical protein [K10439]
BHE16_05460: hypothetical protein [K10440]
BHE16_05465: hypothetical protein [K10440]
BHE16_05455: hypothetical protein [K10441; EC 7.5.2.7]
BHE16_07640: phosphate ABC transporter substrate-binding protein PstS [K02040]
BHE16_07635: phosphate ABC transporter permease subunit PstC [K02037]
BHE16_07630: phosphate ABC transporter, permease protein PstA [K02038]
BHE16_07625: phosphate ABC transporter ATP-binding protein [K02036; EC 7.3.2.1]
BHE16_10910: glutamine ABC transporter permease [K10036]
BHE16_10915: peptide ABC transporter ATP-binding protein [K10038; EC 7.4.2.1]
BHE16_11960: ABC transporter substrate-binding protein [K10005]
BHE16_11955: ABC transporter permease [K10006]
BHE16_11950: amino acid ABC transporter permease [K10007]
BHE16_11965: glutamate ABC transporter ATP-binding protein [K10008; EC 7.4.2.1]
BHE16_00090: ABC transporter [K02073]
BHE16_04540: metal ABC transporter substrate-binding protein [K02073]
BHE16_06845: hypothetical protein [K02073]
BHE16_06850: hypothetical protein [K02073]
BHE16_07860: methionine ABC transporter substrate-binding protein [K02073]
BHE16_00095: metal ABC transporter permease [K02072]
BHE16_04535: ABC transporter permease [K02072]
BHE16_06860: methionine ABC transporter ATP-binding protein [K02072]
BHE16_07870: methionine ABC transporter ATP-binding protein [K02072]
BHE16_00100: methionine ABC transporter ATP-binding protein [K02071]
BHE16_04530: methionine ABC transporter ATP-binding protein [K02071]
BHE16_07865: hypothetical protein [K02071]
BHE16_11880: ABC transporter substrate-binding protein [K13889]
BHE16_11885: ABC transporter permease [K13890]
BHE16_11890: ABC transporter permease [K13891]
BHE16_08595: ABC transporter substrate-binding protein [K25286]
BHE16_08590: iron ABC transporter permease [K23186]
BHE16_08585: enterobactin ABC transporter permease [K23187]
BHE16_01025: metal ABC transporter substrate-binding protein [K11601]
BHE16_01015: hypothetical protein [K11602]
BHE16_01020: ABC transporter [K11603; EC 7.2.2.5]
BHE16_09795: BioY family transporter [K03523]
BHE16_09775: cobalt ABC transporter permease [K16783]
BHE16_09780: energy-coupling factor ABC transporter ATP-binding protein [K16784; EC 7.6.2.-]
BHE16_10500: cobalt transporter [K16785]
BHE16_01705: phosphate ABC transporter permease [K09692]
BHE16_01710: polysaccharide/polyol phosphate ABC transporter ATP-binding protein [K09693; EC 7.5.2.4]
BHE16_05495: ABC transporter [K09694]
BHE16_05500: ABC transporter [K09694]
BHE16_05505: ABC transporter [K09695]
BHE16_00975: cell division protein FtsX [K09811]
BHE16_00970: cell division ATP-binding protein FtsE [K09812]
BHE16_08665: multidrug ABC transporter ATP-binding protein [K18887]
BHE16_00615: thiol reductant ABC exporter subunit CydC [K16014]
